L-histidine biosynthesis in Sphingorhabdus pulchriflava

Class: Amino-acid biosynthesis. Proteins placed by automatic annotation (unreviewed entries).

Sub-pathway: L-histidine from 5-phospho-alpha-D-ribose 1-diphosphate
Step 1 of 9: ATP phosphoribosyltransferase (EC 2.4.2.17). Genes: hisG (DXH95_02740, A0A371BFI3)
  1-(5-phospho-beta-D-ribosyl)-ATP + diphosphate = 5-phospho-alpha-D-ribose 1-diphosphate + ATP [RHEA:18473]
Step 2 of 9: phosphoribosyl-ATP diphosphatase (EC 3.6.1.31). Genes: hisE (DXH95_03305, A0A371BG39)
  1-(5-phospho-beta-D-ribosyl)-ATP + H2O = 1-(5-phospho-beta-D-ribosyl)-5'-AMP + diphosphate + H(+) [RHEA:22828]
Step 3 of 9: phosphoribosyl-AMP cyclohydrolase (EC 3.5.4.19); phosphoribosyl-ATP diphosphatase (EC 3.6.1.31). Genes: hisI (DXH95_04655, A0A371BGH9)
  1-(5-phospho-beta-D-ribosyl)-5'-AMP + H2O = 1-(5-phospho-beta-D-ribosyl)-5-[(5-phospho-beta-D-ribosylamino)methylideneamino]imidazole-4-carboxamide [RHEA:20049]
  1-(5-phospho-beta-D-ribosyl)-ATP + H2O = 1-(5-phospho-beta-D-ribosyl)-5'-AMP + diphosphate + H(+) [RHEA:22828]
Step 4 of 9: 1-(5-phosphoribosyl)-5-[(5-phosphoribosylamino)methylideneamino]imidazole-4-carboxamide isomerase (EC 5.3.1.16). Genes: hisA (DXH95_10285, A0A371BJD7)
  1-(5-phospho-beta-D-ribosyl)-5-[(5-phospho-beta-D-ribosylamino)methylideneamino]imidazole-4-carboxamide = 5-[(5-phospho-1-deoxy-D-ribulos-1-ylimino)methylamino]-1-(5-phospho-beta-D-ribosyl)imidazole-4-carboxamide [RHEA:15469]
Step 5 of 9: imidazole glycerol-phosphate synthase (EC 4.3.2.10). Genes: hisF (DXH95_10280, A0A371BJB9)
  5-[(5-phospho-1-deoxy-D-ribulos-1-ylimino)methylamino]-1-(5-phospho-beta-D-ribosyl)imidazole-4-carboxamide + L-glutamine = D-erythro-1-(imidazol-4-yl)glycerol 3-phosphate + 5-amino-1-(5-phospho-beta-D-ribosyl)imidazole-4-carboxamide + L-glutamate + H(+) [RHEA:24793]
Step 5 of 9: imidazole glycerol-phosphate synthase (EC 4.3.2.10); glutaminase (EC 3.5.1.2). Genes: hisH (DXH95_10290, A0A371BJE2)
  5-[(5-phospho-1-deoxy-D-ribulos-1-ylimino)methylamino]-1-(5-phospho-beta-D-ribosyl)imidazole-4-carboxamide + L-glutamine = D-erythro-1-(imidazol-4-yl)glycerol 3-phosphate + 5-amino-1-(5-phospho-beta-D-ribosyl)imidazole-4-carboxamide + L-glutamate + H(+) [RHEA:24793]
  L-glutamine + H2O = L-glutamate + NH4(+) [RHEA:15889]
Step 6 of 9: imidazoleglycerol-phosphate dehydratase (EC 4.2.1.19). Genes: hisB (DXH95_10295, A0A371BJF6)
  D-erythro-1-(imidazol-4-yl)glycerol 3-phosphate = 3-(imidazol-4-yl)-2-oxopropyl phosphate + H2O [RHEA:11040]
Step 7 of 9: histidinol-phosphate transaminase (EC 2.6.1.9). Genes: hisC (DXH95_11235, A0A371B4S3)
  L-histidinol phosphate + 2-oxoglutarate = 3-(imidazol-4-yl)-2-oxopropyl phosphate + L-glutamate [RHEA:23744]
Step 9 of 9: histidinol dehydrogenase (EC 1.1.1.23). Genes: hisD (DXH95_02745, A0A371BFH9)
  L-histidinol + 2 NAD(+) + H2O = L-histidine + 2 NADH + 3 H(+) [RHEA:20641]
